NAD(+) biosynthesis in Legionella wadsworthii

Class: Cofactor biosynthesis. Proteins placed by automatic annotation (unreviewed entries).

Sub-pathway: iminoaspartate from L-aspartate (oxidase route)
Step 1 of 1: L-aspartate oxidase (EC 1.4.3.16). Genes: nadB (NCTC11532_01960, A0A378LVA2)
  L-aspartate + O2 = iminosuccinate + H2O2 [RHEA:25876]

Sub-pathway: nicotinate D-ribonucleotide from nicotinate
Step 1 of 1: nicotinate phosphoribosyltransferase (EC 6.3.4.21). Genes: pncB (NCTC11532_00814, A0A378LS30)
  5-phospho-alpha-D-ribose 1-diphosphate + nicotinate + ATP + H2O = nicotinate beta-D-ribonucleotide + ADP + phosphate + diphosphate [RHEA:36163]

Sub-pathway: nicotinate D-ribonucleotide from quinolinate
Step 1 of 1: nicotinate-nucleotide diphosphorylase (carboxylating) (EC 2.4.2.19). Genes: nadC (NCTC11532_01955, A0A378LST2)
  nicotinate beta-D-ribonucleotide + CO2 + diphosphate = quinolinate + 5-phospho-alpha-D-ribose 1-diphosphate + 2 H(+) [RHEA:12733]

Sub-pathway: deamido-NAD(+) from nicotinate D-ribonucleotide
Step 1 of 1: nicotinate-nucleotide adenylyltransferase (EC 2.7.7.18). Genes: nadD (NCTC11532_01246, A0A378LQ52)
  nicotinate beta-D-ribonucleotide + ATP + H(+) = deamido-NAD(+) + diphosphate [RHEA:22860]

Sub-pathway: NAD(+) from deamido-NAD(+) (L-Gln route)
Step 1 of 1: NAD(+) synthase (glutamine-hydrolyzing) (EC 6.3.5.1). Genes: nadE (NCTC11532_00865, A0A378LQQ9)
  deamido-NAD(+) + L-glutamine + ATP + H2O = L-glutamate + AMP + diphosphate + NAD(+) + H(+) [RHEA:24384]

Not placed at a step:
Other members. Genes: nadA (NCTC11532_01961, A0A378LSK3)
